Organism: Duganella phyllosphaerae. Proteins placed by automatic annotation (unreviewed entries).

Member: molybdopterin synthase (EC 2.8.1.12). Genes: moaE (DUPY_05430, A0A1E7X6I4)
  2 [molybdopterin-synthase sulfur-carrier protein]-C-terminal-Gly-aminoethanethioate + cyclic pyranopterin phosphate + H2O = molybdopterin + 2 [molybdopterin-synthase sulfur-carrier protein]-C-terminal Gly-Gly + 2 H(+) [RHEA:26333]
Member: molybdopterin adenylyltransferase (EC 2.7.7.75). Genes: mog (DUPY_44840, A0A1E7WC02)
  molybdopterin + ATP + H(+) = adenylyl-molybdopterin + diphosphate [RHEA:31331]
Member: molybdopterin molybdotransferase (EC 2.10.1.1). Genes: moeA_2 (DUPY_20310, A0A1E7WRE3)
  adenylyl-molybdopterin + molybdate = Mo-molybdopterin + AMP + H(+) [RHEA:35047]
Member: molybdopterin molybdotransferase (EC 2.10.1.1); molybdenum cofactor guanylyltransferase (EC 2.7.7.77). Genes: moeA_1 (DUPY_10380, A0A1E7X557)
  adenylyl-molybdopterin + molybdate = Mo-molybdopterin + AMP + H(+) [RHEA:35047]
  Mo-molybdopterin + GTP + H(+) = Mo-molybdopterin guanine dinucleotide + diphosphate [RHEA:34243]
Member: GTP 3',8-cyclase (EC 4.1.99.22). Genes: moaA (DUPY_10390, A0A1E7X5I2)
  GTP + AH2 + S-adenosyl-L-methionine = (8S)-3',8-cyclo-7,8-dihydroguanosine 5'-triphosphate + 5'-deoxyadenosine + L-methionine + A + H(+) [RHEA:49576]
Member: cyclic pyranopterin monophosphate synthase (EC 4.6.1.17). Genes: moaC (DUPY_28330, A0A1E7WIX8)
  (8S)-3',8-cyclo-7,8-dihydroguanosine 5'-triphosphate = cyclic pyranopterin phosphate + diphosphate [RHEA:49580]
Other members. Genes: moaD (DUPY_20320, A0A1E7WRP9)

Pathway: molybdopterin biosynthesis (cofactor biosynthesis) in Duganella phyllosphaerae.
